93221.13 (emmamglass/ProbioticsAndWomensHealth): Benzoate degradation
Organism: Pandoraea pulmonicola
26 reactions and 57 genes.
The model file names no subsystems; reactions are grouped by the subsystem or pathway that their identifiers have in BiGG, VMH, KEGG or MetaCyc, so a group may be only a fragment of its pathway.
The model names genes by KEGG entries, such as llf:BCR17_08435. These are probably homologs, not this organism's own genes.

reaction | equation | compartment | EC | gene rule | PMID
rxn00587_c: Catechol:oxygen 2,3-oxidoreductase(decyclizing) | O2 + Catechol → 2-Hydroxymuconic semialdehyde + H+ | cytosol | 1.13.11.2 | llf:BCR17_08435 or fam:OYT1_ch0909 or boi:BLM15_17115 | -
rxn01993_c: 2-Hydroxymuconate semialdehyde:NAD+ 6-oxidoreductase | H2O + NAD + 2-Hydroxymuconic semialdehyde ⇌ 2-Hydroxymuconate + NADH + 2 H+ | cytosol | 1.2.1.32, 1.2.1.85 | ppul:RO07_00735 or ppul:RO07_11540 | -
rxn02788_c: 4-oxalocrotonate tautomerase | 2-Hydroxymuconate ⇌ 4-Oxalocrotonate | cytosol | 5.3.2.-, 5.3.2.6 | ppul:RO07_02905 or ppul:RO07_14660 or dvn:HQ394_03155 or ppul:RO07_15580 or ppul:RO07_13220 or ppul:RO07_24655 or pol:Bpro_0509 or ppul:RO07_21030 | -
rxn01894_c: 4-Oxalocrotonate carboxy-lyase | 4-Oxalocrotonate + H+ → CO2 + Oxopent-4-enoate | cytosol | 4.1.1.77 | ppul:RO07_14670 | -
rxn07602_c: 2,3-dihydroxybenzenesulfonate 2,3-dioxygenase | 3-Sulfocatechol + H2O + O2 → 2-Hydroxymuconate + 2 H+ + Sulfite | cytosol | 1.13.11.2 | llf:BCR17_08435 or fam:OYT1_ch0909 or boi:BLM15_17115 | -
rxn34632_c: (S)-3-Hydroxybutanoyl-CoA:NADP+ oxidoreductase | NADPH + H+ + Acetoacetyl-CoA ⇌ NADP + (S)-3-Hydroxybutyryl-CoA | cytosol | 1.1.1.157 | ppul:RO07_18095 or ppul:RO07_10350 | -
rxn00004_c: 4-Hydroxy-4-Methyl-2-Oxoglutarate Pyruvate-Lyase (Pyruvate-Forming) | Parapyruvate ⇌ 2 Pyruvate | cytosol | 4.1.3.17 | ppul:RO07_06210 or ppul:RO07_09630 or ppul:RO07_06205 or ppul:RO07_06200 or stre:GZL_00903 | -
rxn00255_c: 4-Carboxy-4-Hydroxy-2-Oxoadipate Oxaloacetate-Lyase (Pyruvate-Forming) | 4-Carboxy-4-hydroxy-2-oxoadipate ⇌ Pyruvate + Oxaloacetate | cytosol | 4.1.3.17 | ppul:RO07_06210 or ppul:RO07_09630 or ppul:RO07_06205 or ppul:RO07_06200 or stre:GZL_00903 | -
rxn02483_c: 4-Carboxymuconolactone carboxy-lyase | 4-Carboxymuconolactone + H+ → CO2 + 3-oxoadipate-enol-lactone | cytosol | 4.1.1.44 | chq:AQ619_11155 or asw:CVS48_26360 or ppul:RO07_14195 or adn:Alide_4177 | -
rxn02144_c: 4-Carboxymethylbut-3-en-4-olide enol-lactonohydrolase | 3-oxoadipate-enol-lactone + H2O ⇌ 3-Oxoadipate + H+ | cytosol | 3.1.1.24 | pset:THL1_1735 or rfr:Rfer_2846 or sfk:KY5_4404c or ppul:RO07_14200 or samb:SAM23877_2856 or ppul:RO07_17230 or ccup:BKK81_15645 or ppul:RO07_10615 or adt:APT56_18135 | -
rxn02143_c: Succinyl-CoA:3-oxoadipate CoA-transferase | Succinyl-CoA + 3-Oxoadipate ⇌ Succinate + 3-Oxoadipyl-CoA | cytosol | 2.8.3.6 | ppul:RO07_11980 or ppul:RO07_11985 | -
rxn03617_c: 3-hydroxypimeloyl-CoA:NAD+ oxidoreductase | 3-Hydroxypimelyl-CoA + NAD ⇌ 3-Ketopimelyl-CoA + NADH + H+ | cytosol | 1.1.1.259 | cbw:RR42_s3042 or fgu:SD28_06830 or ppul:RO07_12645 or ppul:RO07_22275 | -
rxn03866_c: dicarboxylate 3oxoacyl-coa thiolase (c7:0) | 3-Ketopimelyl-CoA + CoA ⇌ Glutaryl-CoA + Acetyl-CoA | cytosol | 2.3.1.- | ppul:RO07_05730 or ppul:RO07_11975 or ppul:RO07_12650 | -
rxn01884_c: 3-hydroxybenzoate,NADH:oxygen oxidoreductase (6-hydroxylating) | 3-Hydroxybenzoate + NADH + O2 + H+ → H2O + NAD + Gentisate | cytosol | 1.14.13.24 | ppul:RO07_11650 | -
rxn01096_c: 2,3-Dihydroxybenzoate:oxygen 3,4-oxidoreductase (decyclizing) | 2,3-Dihydroxybenzoate + O2 → 3-Carboxy-2-hydroxymuconate semialdehyde + H+ | cytosol | 1.13.11.14 | ppul:RO07_11595 | -
rxn01994_c: rxn01994 | 3-Carboxy-2-hydroxymuconate semialdehyde + H+ → CO2 + 2-Hydroxymuconic semialdehyde | cytosol | - | ppul:RO07_11600 | -
rxn00962_c: 4-Hydroxybenzoate,Nadph:Oxygen Oxidoreductase (3-Hydroxylating) | NADPH + O2 + H+ + 4-Hydroxybenzoate → H2O + NADP + Protocatechuate | cytosol | 1.14.13.2, 1.14.13.33 | ppul:RO07_14210 | -
rxn01192_c: Protocatechuate:oxygen 3,4-oxidoreductase (decyclizing) | O2 + Protocatechuate → 3-Carboxy-cis,cis-muconate + 2 H+ | cytosol | 1.13.11.3 | ppul:RO07_14185 or ppul:RO07_14180 | -
rxn01193_c: Protocatechuate:oxygen 4,5-oxidoreductase (decyclizing) | O2 + Protocatechuate → 4-Carboxy-2-hydroxymuconate semialdehyde + H+ | cytosol | 1.13.11.8 | ppul:RO07_25060 | -
rxn03897_c: benzoate 1,2-dioxygenase | NADH + O2 + H+ + Benzoate → cis-1,2-dihydroxybenzoate + NAD | cytosol | 1.14.12.10 | bge:BC1002_5951 or hoh:Hoch_5279 | -
rxn03898_c: rxn03898 | NADPH + O2 + H+ + Benzoate → NADP + cis-1,2-dihydroxybenzoate | cytosol | 1.14.12.10 | bge:BC1002_5951 or hoh:Hoch_5279 | -
rxn01035_c: Benzoate:CoA ligase (AMP-forming) | ATP + CoA + Benzoate → PPi + AMP + H+ + Benzoyl-CoA | cytosol | 6.2.1.25 | ppul:RO07_00960 | -
rxn02369_c: 2-Carboxy-2,5-dihydro-5-oxofuran-2-acetate lyase (decyclizing) | 4-Carboxymuconolactone → H+ + 3-Carboxy-cis,cis-muconate | cytosol | 5.5.1.2 | ppul:RO07_14190 | -
rxn03089_c: 2-Hydroxy-4-oxobutane-1,2,4-tricarboxylate 2,3-hydro-lyase | 4-Carboxy-4-hydroxy-2-oxoadipate ⇌ 4-Oxalomesaconate + H2O | cytosol | 4.2.1.83 | ppul:RO07_09625 | -
rxn07630_c: rxn07630 | 4-Oxalomesaconate ⇌ 4-Carboxy-2-hydroxyhexa-2,4-dienedioate | cytosol | 5.3.3.10 | ppul:RO07_09635 | -
rxn02980_c: 2-Pyrone-4,6-dicarboxylate lactonohydrolase | H2O + 2-Pyrone-4,6-dicarboxylate ⇌ H+ + 4-Carboxy-2-hydroxyhexa-2,4-dienedioate | cytosol | 3.1.1.57 | pfib:PI93_020295 | -

Genes: ppul:RO07_09635, pset:THL1_1735, rfr:Rfer_2846, sfk:KY5_4404c, ppul:RO07_14200, samb:SAM23877_2856, ppul:RO07_17230, ccup:BKK81_15645, ppul:RO07_10615, adt:APT56_18135, llf:BCR17_08435, fam:OYT1_ch0909, boi:BLM15_17115, ppul:RO07_18095, ppul:RO07_10350, ppul:RO07_05730, ppul:RO07_11975, ppul:RO07_12650, ppul:RO07_06210, ppul:RO07_09630, ppul:RO07_06205, ppul:RO07_06200, stre:GZL_00903, chq:AQ619_11155, asw:CVS48_26360, ppul:RO07_14195, adn:Alide_4177, ppul:RO07_14185, ppul:RO07_14180, ppul:RO07_11600, cbw:RR42_s3042, fgu:SD28_06830, ppul:RO07_12645, ppul:RO07_22275, ppul:RO07_11650, ppul:RO07_14670, ppul:RO07_00735, ppul:RO07_11540, ppul:RO07_11595, ppul:RO07_11980, ppul:RO07_11985, ppul:RO07_02905, ppul:RO07_14660, dvn:HQ394_03155, ppul:RO07_15580, ppul:RO07_13220, ppul:RO07_24655, pol:Bpro_0509, ppul:RO07_21030, ppul:RO07_14210, bge:BC1002_5951, hoh:Hoch_5279, ppul:RO07_25060, ppul:RO07_00960, ppul:RO07_14190, ppul:RO07_09625, pfib:PI93_020295